One subsystem of EMBL GEMs Legionella quinlivanii CDC 1442 AUS E, a genome-scale metabolic model of Legionella quinlivanii CDC 1442 AUS E: 7 reactions and 4 genes.
The model file names no subsystems; reactions are grouped by the subsystem or pathway that their identifiers have in BiGG, VMH, KEGG or MetaCyc, so a group may be only a fragment of its pathway.

1. Glycolaldehyde dehydrogenase, EC 1.2.1.21
   Glycolaldehyde + H2O + NAD+ => Glycolate + 2 H+ + NADH  (cytosol)

2. 2-amino-4-hydroxy-6-hydroxymethyldihydropteridine diphosphokinase
   ATP + 2 Amino 4 hydroxy 6 hydroxymethyl 7 8 dihydropteridine => AMP + H+ + 2 Amino 4 hydroxy 6 hydroxymethyl 7 8 dihydropteridine diphosphate  (cytosol)

3. Dihydropteroate synthase, EC 2.5.1.15
   4-Aminobenzoate + 2 Amino 4 hydroxy 6 hydroxymethyl 7 8 dihydropteridine diphosphate => Dihydropteroate + Diphosphate  (cytosol)
   Genes: WP_058507324.1

4. Methylenetetrahydrofolate dehydrogenase (NADP), EC 1.5.1.5
   5,10-Methylenetetrahydrofolate + NADP+ <=> 5,10-Methenyltetrahydrofolate + NADPH  (cytosol)
   Genes: WP_058508127.1

5. Methenyltetrahydrofolate cyclohydrolase, EC 3.5.4.9
   H2O + 5,10-Methenyltetrahydrofolate <=> 10-Formyltetrahydrofolate + H+  (cytosol)
   Genes: WP_058508127.1

6. Tetrahydrofolate aminomethyltransferase, EC 2.1.2.10
   H2O + 5,10-Methenyltetrahydrofolate => 5-Formyltetrahydrofolate + H+  (cytosol)
   Genes: WP_058506148.1

7. Aminomethyltransferase, EC 2.1.2.10
   5-Formyltetrahydrofolate + H+ => H2O + 5,10-Methenyltetrahydrofolate  (cytosol)
   Genes: WP_058508950.1

Genes: WP_058507324.1, WP_058508950.1, WP_058508127.1, WP_058506148.1

Subsystem: Folate Metabolism